Organism: Oropetium thomaeum
Source: MapMan bin assignment (PLAZA 5.0)

Genes assigned to this bin (10):
Ot_Chr1_gn31289, Ot_Chr2_g05620, Ot_Chr3_g09664, Ot_Chr3_g09665, Ot_Chr3_g09667, Ot_Chr3_g12626, Ot_Chr3_gn34142, Ot_Chr4_g07567, Ot_Chr4_g08476, Ot_Chr7_g16714

MapMan bin: Protein homeostasis > proteolysis > protease inhibitor activities > Serpin protease inhibitor
Identifier: 19.4.6.1
Parent bin: Protein homeostasis > proteolysis > protease inhibitor activities
